# Cobalamin transport and metabolism - Austrofundulus limnaeus (annual killifish)
KEGG pathway alim04980
Organism: Austrofundulus limnaeus (annual killifish) (Eukaryotes > Animals > Fishes > other Teleostei)
The steps and any description are KEGG's general ones. This genome's genes are matched to them by orthology.
Class: Organismal Systems > Digestive system

Interactions and regulation (reference wiring, genes placed by orthology)
* znf143b binds hcfc1a.
* znf143b is linked to thap11 (relation type not given).
* hcfc1a induces expression of mmachc.
* mmab activates Cob(II)alamin by binding.
* Cobamide coenzyme activates mmut.
* Cobamide coenzyme binds mmaa.
* mmaa binds mmut.
* tcn2 binds Cyanocobalamin/Methylcobalamin/Cobamide coenzyme.
* tcn2 dissociates from Cyanocobalamin/Methylcobalamin/Cobamide coenzyme.
* Hydroxocobalamin/Cyanocobalamin/Methylcobalamin activates mmachc by binding.
* Cob(II)alamin binds mmadhca/mmadhcb.
* Cob(II)alamin activates mmadhca/mmadhcb by binding.
* mmadhca/mmadhcb changes state to Cob(II)alamin.
* [Methionine synthase]-cob(II)alamin activates mtrr by binding.

Genes
* mtr (106532145): methionine synthase [K00548; EC 2.1.1.13]
* mtrr (106513500): methionine synthase reductase isoform X1 [K00597; EC 1.16.1.8]
* mmab (106534144): LOW QUALITY PROTEIN: cob(I)yrinic acid a,c-diamide adenosyltransferase, mitochondrial isoform X1 [K00798; EC 2.5.1.17]
* mmut (106525740): methylmalonyl-CoA mutase, mitochondrial [K01847; EC 5.4.99.2]
* abcd4 (106516929): ATP-binding cassette sub-family D member 4 isoform X1 [K05678; EC 7.6.2.8]
* mmaa (106527552): GTPase [K07588; EC 3.6.5.-]
* prdx2 (106526939): peroxiredoxin-1-like [K13279; EC 1.11.1.24]
* prdx1 (106527185): peroxiredoxin-1 [K13279; EC 1.11.1.24]
* lmbrd1 (106519063): LMBR1 domain-containing protein 1 [K14617]
* mmachc (106533393): methylmalonic aciduria and homocystinuria type C protein [K14618; EC 1.16.1.6, 2.5.1.151]
* tcn2 (106521662): transcobalamin-2 [K14619]
* hcfc1a (106531380): host cell factor 1 isoform X1 [K14966]
* znf143b (106529852): zinc finger protein 143/76 [K20828]
* thap11 (106532032): THAP domain-containing protein 11 [K23211]
* mmadhca (106519138): methylmalonic aciduria and homocystinuria type D homolog, mitochondrial-like [K26006]
* mmadhcb (106533609): methylmalonic aciduria and homocystinuria type D homolog, mitochondrial-like isoform X1 [K26006]
